Protein sumoylation in Botrytis hyacinthi

Class: Protein modification. Proteins placed by automatic annotation (unreviewed entries).

Other members. Genes: BHYA_0422g00060 (A0A4Z1G453), BHYA_0188g00030 (A0A4Z1GCE1), BHYA_0044g00530 (A0A4Z1GXW1)
